Organism: Rattus norvegicus (translated from human by orthology)
Evidence: text mining, prediction, high-throughput screens or automatic expansion of pathway diagrams; not curated as such by hand

Text-mined or predicted regulation:
1. Transcription factors without a cited paper, each regulates transcription of [this gene product]: A0A8I5ZMQ8, E2f4, Egr1, Fos, Gata3, Hnf4a, Mitf, Runx1, Tal1, Tfap2c [PAZAR, DoRothEA confidence D]; A6IHU9 [ARACNe-GTEx, PAZAR, DoRothEA confidence D]; Mafg, Sox10 [ReMap, DoRothEA confidence D]

Target: Igsf11
Identifier: Q5U2P2
Protein name: Immunoglobulin superfamily member 11